Disease: spondylometaphyseal dysplasia with cone-rod dystrophy
Species: Mus musculus
Database: Rat Genome Database disease ontology annotations
Description: A spondylometaphyseal dysplasia characterized by postnatal growth deficiency, profound short stature, rhizomelia with bowing of the lower extremities, platyspondyly with anterior vertebral protrusions, progressive metaphyseal irregularity and cupping with shortened tubular bones, and early-onset progressive visual impairment associated with a pigmentary maculopathy and electroretinographic evidence of cone-rod dysfunction that has material basis in homozygous or compound heterozygous mutation in the PCYT1A gene on chromosome 3q29.
Identifier: DOID:0112300
Synonyms: SMD-CRD; SMDCRD; spondylometaphyseal dysplasia-cone-rod dystrophy syndrome
Parent terms: is a autosomal recessive disease; is a spondylometaphyseal dysplasia; is a retinitis pigmentosa
Evidence codes: ISO sequence orthology

Genes annotated directly (1):
- Pcyt1a (phosphate cytidylyltransferase 1, choline, alpha isoform): ISO from CTD; ISO from OMIM; ISO from ClinVar PMID:24387990
